Pathway: Nicotinate and nicotinamide metabolism - Palleronia sp. LCG004
KEGG pathway plcg00760
Organism: Palleronia sp. LCG004 (Prokaryotes > Bacteria > Alphaproteobacteria > Palleronia)
Derived from the reference map by orthology, which does not show that the pathway is active here.
Class: Metabolism > Metabolism of cofactors and vitamins

## NAD biosynthesis, aspartate => quinolinate => NAD (module M00115, partly present)
Step 1: L-Aspartate => Iminoaspartate. L-Aspartate + NAD+ <=> Iminoaspartate + NADH + H+ (R07410, EC 1.4.1.21). Catalysed by aspartate dehydrogenase: RVY76_17490. Alternatively: L-Aspartate + NADP+ <=> Iminoaspartate + NADPH + H+ (R07407, EC 1.4.1.21). Catalysed by aspartate dehydrogenase: RVY76_17490.
Step 2: Iminoaspartate => Quinolinate. Reaction R04292. No gene is listed for this step.
Step 3: Quinolinate => Nicotinate D-ribonucleotide. Reaction R03348. No gene is listed for this step.
Step 4: Nicotinate D-ribonucleotide <=> Deamino-NAD+. ATP + Nicotinate D-ribonucleotide <=> Diphosphate + Deamino-NAD+ (R03005, EC 2.7.7.18). Catalysed by nicotinate-nucleotide adenylyltransferase: RVY76_06920.
Step 5: Deamino-NAD+ => NAD+. ATP + Deamino-NAD+ + L-Glutamine + H2O <=> AMP + Diphosphate + NAD+ + L-Glutamate (R00257, EC 6.3.5.1). Catalysed by NAD+ synthase (glutamine-hydrolysing): RVY76_02875.

## Further reactions
  Maleamate => Maleic acid. Maleic acid + Ammonia <=> Maleamate + H2O (R03540, EC 3.5.1.107). Catalysed by maleamate amidohydrolase: RVY76_16855.
  Succinate semialdehyde => Succinate. Succinate semialdehyde + NAD+ + H2O <=> Succinate + NADH + H+ (R00713, EC 1.2.1.16). Catalysed by succinate-semialdehyde dehydrogenase / glutarate-semialdehyde dehydrogenase: RVY76_11875, RVY76_16460.
  Succinate semialdehyde => Succinate. Succinate semialdehyde + NADP+ + H2O <=> Succinate + NADPH + H+ (R00714, EC 1.2.1.16, 1.2.1.79). Catalysed by succinate-semialdehyde dehydrogenase / glutarate-semialdehyde dehydrogenase: RVY76_11875, RVY76_16460.
  Nicotinate D-ribonucleotide <=> Nicotinate. Nicotinate D-ribonucleotide + Diphosphate + ADP + Orthophosphate <=> Nicotinate + 5-Phospho-alpha-D-ribose 1-diphosphate + ATP + H2O + H+ (R01724, EC 6.3.4.21). Catalysed by nicotinate phosphoribosyltransferase: pncB (RVY76_14020).
  Nicotinate D-ribonucleotide => Nicotinate D-ribonucleoside. Nicotinate D-ribonucleotide + H2O <=> Nicotinate D-ribonucleoside + Orthophosphate (R03346, EC 3.1.3.5). Catalysed by 5'/3'-nucleotidase: surE (RVY76_05965); 5'-nucleotidase / UDP-sugar diphosphatase: RVY76_02110.
  Nicotinate D-ribonucleoside <=> Nicotinate. Nicotinate D-ribonucleoside + Orthophosphate <=> Nicotinate + alpha-D-Ribose 1-phosphate + H+ (R02295, EC 2.4.2.1). Catalysed by purine-nucleoside phosphorylase: RVY76_03760.
  Deamino-NAD+ => Nicotinate D-ribonucleotide. Deamino-NAD+ + H2O <=> AMP + Nicotinate D-ribonucleotide (R03004, EC 3.6.1.22, 3.6.1.9). Catalysed by NAD+ diphosphatase: nudC (RVY76_02990); nucleoside triphosphate diphosphatase: mazG (RVY76_09095).
  Nicotinamide => Nicotinate. Nicotinamide + H2O <=> Nicotinate + Ammonia (R01268, EC 3.5.1.19). Catalysed by nicotinamidase/pyrazinamidase: pncA (RVY76_11075).
  NAD+ => Nicotinamide D-ribonucleotide. NAD+ + H2O <=> AMP + Nicotinamide D-ribonucleotide (R00103, EC 3.6.1.22, 3.6.1.9). Catalysed by NAD+ diphosphatase: nudC; nucleoside triphosphate diphosphatase: mazG.
  Nicotinamide D-ribonucleotide <=> NAD+. ATP + Nicotinamide D-ribonucleotide <=> Diphosphate + NAD+ (R00137, EC 2.7.7.18). Catalysed by nicotinate-nucleotide adenylyltransferase: RVY76_06920.
  NAD+ => NADP+. ATP + NAD+ <=> ADP + NADP+ (R00104, EC 2.7.1.23). Catalysed by NAD+ kinase: RVY76_03970.
  NAD+ => Nicotinamide. NAD+ + Histone N6-acetyl-L-lysine + H2O <=> Nicotinamide + Histone-L-lysine + O-Acetyl-ADP-ribose + H+ (R10633, EC 2.3.1.286). Catalysed by NAD-dependent protein deacetylase/lipoamidase: RVY76_03915.
  NAD+ => Nicotinamide. NAD+ + Protein N6-acetyl-L-lysine + H2O <=> Nicotinamide + Protein lysine + O-Acetyl-ADP-ribose + H+ (R10634, EC 2.3.1.286). Catalysed by NAD-dependent protein deacetylase/lipoamidase: RVY76_03915.
  NAD+ <=> NADP+. NADPH + NAD+ + H+ <=> NADP+ + NADH + H+ (R13176, EC 7.1.1.1). Catalysed by proton-translocating NAD(P)+ transhydrogenase subunit alpha: RVY76_09525; proton-translocating NAD(P)+ transhydrogenase subunit beta: RVY76_09520.
  Nicotinamide D-ribonucleotide => Nicotinate D-ribonucleotide. Nicotinamide D-ribonucleotide + H2O <=> Nicotinate D-ribonucleotide + Ammonia (R02322, EC 3.5.1.42). Catalysed by nicotinamide-nucleotide amidase: RVY76_03100.
  Nicotinamide D-ribonucleotide => Nicotinamide-beta-riboside. Nicotinamide D-ribonucleotide + H2O <=> Nicotinamide-beta-riboside + Orthophosphate (R02323, EC 3.1.3.5). Catalysed by 5'/3'-nucleotidase: surE; 5'-nucleotidase / UDP-sugar diphosphatase: RVY76_02110.
  Nicotinamide-beta-riboside <=> Nicotinamide. Nicotinamide-beta-riboside + Orthophosphate <=> Nicotinamide + alpha-D-Ribose 1-phosphate (R02294, EC 2.4.2.1). Catalysed by purine-nucleoside phosphorylase: RVY76_03760.
